MapMan bin: Redox homeostasis > ascorbate-based redox regulation > cyt-b561 electron shuttle hemoprotein (CYBASC)
Species: Panicum hallii
Database: MapMan bin assignment (PLAZA 5.0)
Identifier: 10.5.5
Parent bin: Redox homeostasis > ascorbate-based redox regulation

Genes assigned to this bin (9):
Pahal.6G179100 Pahal.7G026201 Pahal.6G179400 Pahal.7G233200 Pahal.1G325800 Pahal.9G112000 Pahal.9G351400 Pahal.9G196700 Pahal.6G001301
